# Chagas disease - Physeter macrocephalus (sperm whale)
KEGG pathway pcad05142
Organism: Physeter macrocephalus (sperm whale) (Eukaryotes > Animals > Mammals > Artiodactyla)
The steps and any description are KEGG's general ones. This genome's genes are matched to them by orthology.
Class: Human Diseases > Infectious disease: parasitic

## Interactions and regulation (reference wiring, genes placed by orthology)
- TLR4 indirectly activates TICAM1.
- TICAM1 indirectly induces expression of IFNB1, CCL5 and 102990067 [CCL2].
- IFNG activates IFNGR1/IFNGR2.
- IFNGR1/IFNGR2 indirectly activates NOS2.
- TNF activates TNFRSF1A.
- TNFRSF1A indirectly activates NOS2.
- The complex of TLR6 + TLR2 activates MYD88.
- MYD88 activates IRAK1/IRAK4.
- MYD88 indirectly activates NOS2.
- IRAK1/IRAK4 activates TRAF6.
- TRAF6 indirectly activates MAP2K4 and IKBKG group (IKBKG, CHUK, IKBKB, 114485485 [IKBKG]).
- TRAF6 indirectly activates MAPK1/MAPK3 and MAPK12 group (MAPK12, MAPK11, MAPK14, MAPK13) by phosphorylation.
- MAP2K4 activates MAPK9/MAPK10/MAPK8 by phosphorylation.
- MAPK9/MAPK10/MAPK8 activates FOS/JUN by phosphorylation.
- FOS/JUN induces expression of IFNB1, CCL5, 102990067 [CCL2], TNF, IL12A/IL12B, IL6, CXCL8 and 102996195 [CCL3]/112065981 [CCL3].
- MAPK12 group activates FOS/JUN.
- MAPK12 group indirectly activates PPP2R1A group (PPP2R1A, PPP2R1B, PPP2R2D, PPP2R2B, PPP2R2C, PPP2R2A, PPP2CB, PPP2CA).
- PPP2R1A group inhibits IRAK1/IRAK4 by dephosphorylation.
- MAPK1/MAPK3 activates FOS/JUN.
- IKBKG group phosphorylates NFKBIA.
- NFKBIA dissociates from NFKB1/RELA.
- NFKB1/RELA activates PPP2R1A group.
- NFKB1/RELA induces expression of IL1B.
- 102979856 [TLR9] activates MYD88.
- CALR/102976852 [CALR] inhibits C1QA/C1QB/C1QC.
- IL10 indirectly inhibits NOS2.
- TGFB1/TGFB2/TGFB3 indirectly inhibits NOS2.
- ACE/102985307 [ACE] inhibits KNG1.
- KNG1 activates BDKRB2.
- BDKRB2 activates GNA11 group (GNA11, GNA14, GNA15, 102979158 [GNAQ]).
- GNA11 group indirectly activates PLCB3 group (PLCB3, PLCB1, PLCB2, PLCB4).
- GNAI2/GNAI1/GNAI3 indirectly activates PLCB3 group.
- GNAS group (GNAS, 102987258 [GNAS], 102988341 [GNAS], 102997025 [GNAL], 114483879 [GNAL]) indirectly activates ADCY1.
- PIK3R3 group (PIK3R3, PIK3R1, PIK3R2, PIK3CB, PIK3CD, PIK3CA) activates AKT3/AKT1/102990087 [AKT] via Phosphatidylinositol-3,4,5-trisphosphate.
- FASLG activates FAS.
- FAS activates 102973514 [FADD]/112067437 [FADD].
- 102973514 [FADD]/112067437 [FADD] activates CASP8.
- 102973514 [FADD]/112067437 [FADD] binds CFLAR.
- CFLAR inhibits CASP8.
- TNFRSF1A indirectly activates 102973514 [FADD]/112067437 [FADD].
- The complex of TGFBR1 + TGFBR2 activates SMAD2 by phosphorylation.
- SMAD2 induces expression of SERPINE1.
- FAS indirectly activates CASP8.
- CASP8 indirectly activates NFKBIA.
- NFKB1/RELA induces expression of IL2.
- CD3D group (CD3D, CD3E, CD3G, CD247) indirectly activates CASP8.

## Genes
- PIK3CB (102977108): phosphatidylinositol 4,5-bisphosphate 3-kinase catalytic subunit beta isoform [K00922; EC 2.7.1.153]
- PIK3CD (102978952): phosphatidylinositol 4,5-bisphosphate 3-kinase catalytic subunit delta isoform [K00922; EC 2.7.1.153]
- PIK3CA (102986098): phosphatidylinositol 4,5-bisphosphate 3-kinase catalytic subunit alpha isoform [K00922; EC 2.7.1.153]
- ACE (102985025): angiotensin-converting enzyme [K01283; EC 3.4.15.1]
- 102985307: LOW QUALITY PROTEIN: uncharacterized protein LOC102985307 [K01283; EC 3.4.15.1]
- 102973514: FAS-associated death domain protein [K02373]
- 112067437: FAS-associated death domain protein [K02373]
- NFKB1 (102981135): nuclear factor NF-kappa-B p105 subunit isoform X1 [K02580]
- PIK3R3 (102975555): phosphatidylinositol 3-kinase regulatory subunit gamma [K02649]
- PIK3R1 (102991192): phosphatidylinositol 3-kinase regulatory subunit alpha isoform X2 [K02649]
- PIK3R2 (102991779): phosphatidylinositol 3-kinase regulatory subunit beta [K02649]
- TNF (102983069): tumor necrosis factor [K03156]
- TNFRSF1A (102980613): tumor necrosis factor receptor superfamily member 1A isoform X1 [K03158]
- TRAF6 (102993207): TNF receptor-associated factor 6 isoform X2 [K03175; EC 2.3.2.27]
- PPP2R1A (102992184): serine/threonine-protein phosphatase 2A 65 kDa regulatory subunit A alpha isoform isoform X2 [K03456]
- PPP2R1B (102992659): serine/threonine-protein phosphatase 2A 65 kDa regulatory subunit A beta isoform isoform X1 [K03456]
- KNG1 (102987999): kininogen-1 [K03898]
- BDKRB2 (102973279): B2 bradykinin receptor isoform X1 [K03916]
- SERPINE1 (102996444): plasminogen activator inhibitor 1 [K03982]
- C1QA (102973376): complement C1q subcomponent subunit A [K03986]
- C1QB (102978873): complement C1q subcomponent subunit B [K03987]
- C1QC (102973652): complement C1q subcomponent subunit C [K03988]
- C3 (102979432): complement C3 [K03990]
- PPP2R2D (102976080): serine/threonine-protein phosphatase 2A 55 kDa regulatory subunit B delta isoform isoform X1 [K04354]
- PPP2R2B (102982040): serine/threonine-protein phosphatase 2A 55 kDa regulatory subunit B beta isoform isoform X1 [K04354]
- PPP2R2C (102985759): protein phosphatase 2, regulatory subunit B, gamma isoform X1 [K04354]
- PPP2R2A (102993492): serine/threonine-protein phosphatase 2A 55 kDa regulatory subunit B alpha isoform isoform X3 [K04354]
- MAPK1 (102984305): mitogen-activated protein kinase 1 [K04371; EC 2.7.11.24]
- MAPK3 (102989074): mitogen-activated protein kinase 3 [K04371; EC 2.7.11.24]
- FOS (102982453): protein c-Fos [K04379]
- PPP2CB (102974912): serine/threonine-protein phosphatase 2A catalytic subunit beta isoform [K04382; EC 3.1.3.16]
- PPP2CA (102993796): serine/threonine-protein phosphatase 2A catalytic subunit alpha isoform [K04382; EC 3.1.3.16]
- TGFBR2 (102995949): TGF-beta receptor type-2 isoform X1 [K04388; EC 2.7.11.30]
- FASLG (102979864): tumor necrosis factor ligand superfamily member 6 [K04389]
- FAS (102985097): tumor necrosis factor receptor superfamily member 6 isoform X1 [K04390]
- CASP8 (102988082): caspase-8 isoform X1 [K04398; EC 3.4.22.61]
- MAP2K4 (102993818): dual specificity mitogen-activated protein kinase kinase 4 isoform X1 [K04430; EC 2.7.12.2]
- MAPK9 (102977417): mitogen-activated protein kinase 9 isoform X1 [K04440; EC 2.7.11.24]
- MAPK10 (102984741): mitogen-activated protein kinase 10 [K04440; EC 2.7.11.24]
- MAPK8 (102996353): mitogen-activated protein kinase 8 isoform X3 [K04440; EC 2.7.11.24]
- MAPK12 (102977531): mitogen-activated protein kinase 12 isoform X3 [K04441; EC 2.7.11.24]
- MAPK11 (102977994): mitogen-activated protein kinase 11 isoform X1 [K04441; EC 2.7.11.24]
- MAPK14 (102989111): mitogen-activated protein kinase 14 isoform X1 [K04441; EC 2.7.11.24]
- MAPK13 (102990302): mitogen-activated protein kinase 13 isoform X3 [K04441; EC 2.7.11.24]
- JUN (102975458): transcription factor Jun [K04448]
- AKT3 (102976971): RAC-gamma serine/threonine-protein kinase isoform X3 [K04456; EC 2.7.11.1]
- AKT1 (102981524): RAC-alpha serine/threonine-protein kinase isoform X1 [K04456; EC 2.7.11.1]
- 102990087: RAC-beta serine/threonine-protein kinase [K04456; EC 2.7.11.1]
- CHUK (102977668): inhibitor of nuclear factor kappa-B kinase subunit alpha isoform X2 [K04467; EC 2.7.11.10]
- SMAD2 (102978015): mothers against decapentaplegic homolog 2 [K04500]
- IL1B (102994188): interleukin-1 beta [K04519]
- GNAI2 (102996618): guanine nucleotide-binding protein G(i) subunit alpha-2 [K04630]
- GNAI1 (102996666): guanine nucleotide-binding protein G(i) subunit alpha-1 [K04630]
- GNAI3 (102997009): guanine nucleotide-binding protein G(i) subunit alpha-3 [K04630]
- 102987258: guanine nucleotide-binding protein G(s) subunit alpha [K04632]
- 102988341: guanine nucleotide-binding protein G(s) subunit alpha [K04632]
- GNAS (102993267): guanine nucleotide-binding protein G(s) subunit alpha isoform X2 [K04632]
- 102997025: guanine nucleotide-binding protein G(olf) subunit alpha isoform X2 [K04633]
- 114483879: guanine nucleotide-binding protein G(olf) subunit alpha isoform X1 [K04633]
- 102979158: guanine nucleotide-binding protein G(q) subunit alpha [K04634]
- GNA11 (102995887): guanine nucleotide-binding protein subunit alpha-11 [K04635]
- GNA14 (102981418): guanine nucleotide-binding protein subunit alpha-14 [K04636]
- GNA15 (102995611): guanine nucleotide-binding protein subunit alpha-15 isoform X1 [K04637]
- TGFBR1 (102978050): TGF-beta receptor type-1 isoform X1 [K04674; EC 2.7.11.30]
- IFNG (102981551): interferon gamma [K04687]
- CFLAR (102981647): CASP8 and FADD-like apoptosis regulator isoform X1 [K04724]
- MYD88 (102974002): myeloid differentiation primary response protein MyD88 isoform X1 [K04729]
- IRAK1 (112062410): interleukin-1 receptor-associated kinase 1 [K04730; EC 2.7.11.1]
- IRAK4 (102982312): interleukin-1 receptor-associated kinase 4 isoform X1 [K04733; EC 2.7.11.1]
- NFKBIA (102973672): NF-kappa-B inhibitor alpha [K04734]
- RELA (102974198): transcription factor p65 isoform X1 [K04735]
- IFNGR1 (102977921): interferon gamma receptor 1 [K05132]
- IFNGR2 (102997040): interferon gamma receptor 2 isoform X2 [K05133]
- IL6 (102980126): interleukin-6 [K05405]
- IL12A (102982335): interleukin-12 subunit alpha [K05406]
- 102996195: C-C motif chemokine 3 [K05408]
- 112065981: C-C motif chemokine 3 [K05408]
- IFNB1 (102990155): interferon beta [K05415]
- IL12B (102980587): interleukin-12 subunit beta [K05425]
- IL2 (102990654): interleukin-2 [K05429]
- IL10 (102973585): interleukin-10 [K05443]
- TICAM1 (102975837): TIR domain-containing adapter molecule 1 [K05842]
- PLCB3 (102974165): 1-phosphatidylinositol 4,5-bisphosphate phosphodiesterase beta-3 [K05858; EC 3.1.4.11]
- PLCB1 (102983015): 1-phosphatidylinositol 4,5-bisphosphate phosphodiesterase beta-1 isoform X1 [K05858; EC 3.1.4.11]
- PLCB2 (102985636): 1-phosphatidylinositol 4,5-bisphosphate phosphodiesterase beta-2 [K05858; EC 3.1.4.11]
- PLCB4 (102995357): 1-phosphatidylinositol 4,5-bisphosphate phosphodiesterase beta-4 isoform X2 [K05858; EC 3.1.4.11]
- CD3D (102979567): T-cell surface glycoprotein CD3 delta chain [K06450]
- CD3E (102979279): T-cell surface glycoprotein CD3 epsilon chain [K06451]
- CD3G (102980039): T-cell surface glycoprotein CD3 gamma chain [K06452]
- CD247 (102989597): T-cell surface glycoprotein CD3 zeta chain [K06453]
- IKBKB (102976706): inhibitor of nuclear factor kappa-B kinase subunit beta [K07209; EC 2.7.11.10]
- IKBKG (102980964): NF-kappa-B essential modulator [K07210]
- 114485485: NF-kappa-B essential modulator-like isoform X1 [K07210]
- ADCY1 (102981199): adenylate cyclase type 1 [K08041; EC 4.6.1.1]
- 102976852: calreticulin [K08057]
- CALR (102996910): calreticulin [K08057]
- CXCL8 (102979960): interleukin-8 [K10030]
- TLR2 (102976342): toll-like receptor 2 [K10159]
- TLR4 (102983076): toll-like receptor 4 isoform X1 [K10160]
- 102979856: toll-like receptor 9 [K10161]
- TLR6 (102979734): toll-like receptor 6 [K10169]
- CCL5 (102975625): C-C motif chemokine 5 [K12499]
- NOS2 (102990905): nitric oxide synthase, inducible isoform X1 [K13241; EC 1.14.13.39]
- TGFB1 (102975643): transforming growth factor beta-1 proprotein isoform X1 [K13375]
- TGFB2 (102993033): transforming growth factor beta-2 proprotein isoform X1 [K13376]
- TGFB3 (102977345): transforming growth factor beta-3 proprotein [K13377]
- 102990067: C-C motif chemokine 2 [K14624]
